D-Amino acid metabolism - Brachybacterium huguangmaarense
KEGG pathway bhq00470
Organism: Brachybacterium huguangmaarense (Prokaryotes > Bacteria > Actinomycetota > Brachybacterium)
Genes are placed on KEGG's reference pathway by orthology. The organism may not use every step.
Class: Metabolism > Metabolism of other amino acids

## Reactions
- L-Alanine <=> D-Alanine (R00401, EC 5.1.1.1). Catalysed by alanine racemase: alr (BRM3_00415).
- D-Alanine => D-Alanyl-D-alanine. ATP + 2 D-Alanine <=> ADP + Orthophosphate + D-Alanyl-D-alanine (R01150, EC 6.3.2.4). Catalysed by D-alanine-D-alanine ligase: BRM3_10590.
- D-Glutamine => D-Glutamate. D-Glutamine + H2O <=> D-Glutamate + Ammonia (R01579, EC 3.5.1.2). Catalysed by phosphoribosylformylglycinamidine synthase subunit PurQ / glutaminase: purQ (BRM3_00505).
- D-Glutamate => UDP-N-acetylmuramoyl-L-alanyl-D-glutamate. ATP + UDP-N-acetylmuramoyl-L-alanine + D-Glutamate <=> ADP + Orthophosphate + UDP-N-acetylmuramoyl-L-alanyl-D-glutamate (R02783, EC 6.3.2.9). Catalysed by UDP-N-acetylmuramoylalanine--D-glutamate ligase: murD (BRM3_07855).
- L-Glutamate <=> D-Glutamate (R00260, EC 5.1.1.3). Catalysed by glutamate racemase: murI (BRM3_09295).
- LL-2,6-Diaminoheptanedioate <=> meso-2,6-Diaminoheptanedioate (R02735, EC 5.1.1.7). Catalysed by diaminopimelate epimerase: dapF (BRM3_07750).
- meso-2,6-Diaminoheptanedioate => L-Lysine. meso-2,6-Diaminoheptanedioate <=> L-Lysine + CO2 (R00451, EC 4.1.1.20). Catalysed by diaminopimelate decarboxylase: BRM3_05880, lysA (BRM3_09980).
